UMP biosynthesis via de novo pathway in Ramlibacter agri

Class: Pyrimidine metabolism. Proteins placed by automatic annotation (unreviewed entries).

Sub-pathway: (S)-dihydroorotate from bicarbonate
Step 1 of 3: carbamoyl-phosphate synthase (glutamine-hydrolyzing) (EC 6.3.5.5); glutaminase (EC 3.5.1.2). Genes: carA (HHL11_17040, A0A848H7K3)
  hydrogencarbonate + L-glutamine + 2 ATP + H2O = carbamoyl phosphate + L-glutamate + 2 ADP + phosphate + 2 H(+) [RHEA:18633]
  L-glutamine + H2O = L-glutamate + NH4(+) [RHEA:15889]
Step 1 of 3: carbamoyl-phosphate synthase (glutamine-hydrolyzing) (EC 6.3.5.5); carbamoyl-phosphate synthase (ammonia) (EC 6.3.4.16). Genes: carB (HHL11_17045, A0A848H6I1)
  hydrogencarbonate + L-glutamine + 2 ATP + H2O = carbamoyl phosphate + L-glutamate + 2 ADP + phosphate + 2 H(+) [RHEA:18633]
  hydrogencarbonate + NH4(+) + 2 ATP = carbamoyl phosphate + 2 ADP + phosphate + 2 H(+) [RHEA:18029]
Step 2 of 3: aspartate carbamoyltransferase (EC 2.1.3.2). Genes: pyrB (HHL11_04805, A0A848H1P7)
  carbamoyl phosphate + L-aspartate = N-carbamoyl-L-aspartate + phosphate + H(+) [RHEA:20013]
Step 3 of 3: dihydroorotase (EC 3.5.2.3). Genes: pyrC (HHL11_29425, A0A848HBR2)
  (S)-dihydroorotate + H2O = N-carbamoyl-L-aspartate + H(+) [RHEA:24296]

Sub-pathway: orotate from (S)-dihydroorotate (quinone route)
Step 1 of 1: dihydroorotate dehydrogenase (quinone) (EC 1.3.5.2). Genes: pyrD (HHL11_30195, A0A848HJZ1)
  (S)-dihydroorotate + a quinone = orotate + a quinol [RHEA:30187]

Sub-pathway: UMP from orotate
Step 1 of 2: orotate phosphoribosyltransferase (EC 2.4.2.10). Genes: pyrE (HHL11_33110, A0A848HEL7)
  orotidine 5'-phosphate + diphosphate = orotate + 5-phospho-alpha-D-ribose 1-diphosphate [RHEA:10380]
Step 2 of 2: orotidine-5'-phosphate decarboxylase (EC 4.1.1.23). Genes: pyrF (HHL11_01115, A0A848GYE2)
  orotidine 5'-phosphate + H(+) = UMP + CO2 [RHEA:11596]
